D-Alanine metabolism in Catonella massiliensis
Subsystem of 2799636.3 (emmamglass/ProbioticsAndWomensHealth), a genome-scale metabolic model of Catonella massiliensis. It holds 3 reactions and 5 genes.
The model file names no subsystems; reactions are grouped by the subsystem or pathway that their identifiers have in BiGG, VMH, KEGG or MetaCyc, so a group may be only a fragment of its pathway.
The model names genes by KEGG entries, such as rrs:RoseRS_2559. These are probably homologs, not this organism's own genes.

reaction | equation | compartment | EC | gene rule | PMID
ALAR | L-Alanine ⇌ D-Alanine | cytosol | 5.1.1.1 | rrs:RoseRS_2559 or afn:Acfer_1461 | -
D-Alanine:poly(ribitol phosphate) ligase (AMP-forming) | D-Alanine + (Ribitol phosphate)n + ATP ⇌ O-D-Alanyl-poly(ribitol phosphate) + PPi + AMP + H+ | cytosol | 6.1.1.13 | css:Cst_c16670 or hsd:SD1D_1577 | -
ALAALAr | ATP + 2 D-Alanine → ADP + Phosphate + H+ + Ala-Ala | cytosol | 6.3.2.4 | cpy:Cphy_3791 | -

Genes: css:Cst_c16670, hsd:SD1D_1577, rrs:RoseRS_2559, afn:Acfer_1461, cpy:Cphy_3791